Complex: Predicted complex PTPN13-RGS2
Organism: Homo sapiens
Complex Portal accession: CPX-16962

Components:
- RGS2 (Regulator of G protein signaling 2, UniProt P41220)
- PTPN13 (Tyrosine-protein phosphatase non-receptor type 13, UniProt Q12923)

hu.MAP: huMAP3_00080.1
Evidence: machine learning method evidence used in automatic assertion (ECO:0008004)